A KEGG organism pathway
Organism: Kluyvera intermedia (Prokaryotes > Bacteria > Enterobacteria > Kluyvera)
Genes are placed on KEGG's reference pathway by orthology. The organism may not use every step.

## Reactions
- 1D-myo-Inositol 3-phosphate => myo-Inositol. 1D-myo-Inositol 3-phosphate + H2O <=> myo-Inositol + Orthophosphate (R01187, EC 3.1.3.25). Catalysed by myo-inositol-1(or 4)-monophosphatase: suhB (NCTC12125_00182).
- Inositol 1-phosphate => myo-Inositol. Inositol 1-phosphate + H2O <=> myo-Inositol + Orthophosphate (R01185, EC 3.1.3.25). Catalysed by myo-inositol-1(or 4)-monophosphatase: suhB.
- Glycerone phosphate => D-Glyceraldehyde 3-phosphate. D-Glyceraldehyde 3-phosphate <=> Glycerone phosphate (R01015, EC 5.3.1.1). Catalysed by triosephosphate isomerase (TIM): tpiA (NCTC12125_03906).
- myo-Inositol 4-phosphate => myo-Inositol. myo-Inositol 4-phosphate + H2O <=> myo-Inositol + Orthophosphate (R01186, EC 3.1.3.25). Catalysed by myo-inositol-1(or 4)-monophosphatase: suhB.

This pathway is Inositol phosphate metabolism - Kluyvera intermedia.
KEGG pathway kie00562
Class: Metabolism > Carbohydrate metabolism
